Chorismate biosynthesis in Bacillus cereus ATCC 14579

Class: Metabolic intermediate biosynthesis. Proteins placed by automatic annotation (unreviewed entries).

Sub-pathway: chorismate from D-erythrose 4-phosphate and phosphoenolpyruvate
Step 5 of 7: shikimate kinase (EC 2.7.1.71). Genes: aroK (BC_4232, Q818L7)
  shikimate + ATP = 3-phosphoshikimate + ADP + H(+) [RHEA:13121]
